# Valine, leucine and isoleucine biosynthesis - Eremothecium gossypii
KEGG pathway ago00290
Organism: Eremothecium gossypii (Eukaryotes > Fungi > Ascomycetes > Saccharomycetes)
Projected from a reference pathway through KEGG orthologs, so not all of it need apply to this organism.
Class: Metabolism > Amino acid metabolism

[Valine/isoleucine biosynthesis, pyruvate => valine / 2-oxobutanoate => isoleucine (module M00019, complete in this genome)]
(1) Pyruvate => (S)-2-Acetolactate. (S)-2-Acetolactate + CO2 <=> 2 Pyruvate (R00226, EC 2.2.1.6). Catalysed by acetolactate synthase I/II/III large subunit: AGOS_AEL305C; acetolactate synthase I/III small subunit: AGOS_AAL021W.
(2) (S)-2-Acetolactate <=> 3-Hydroxy-3-methyl-2-oxobutanoic acid (R05071, EC 1.1.1.86). Catalysed by ketol-acid reductoisomerase: AGOS_ACL198W.
(3) 3-Hydroxy-3-methyl-2-oxobutanoic acid <=> (R)-2,3-Dihydroxy-3-methylbutanoate. (R)-2,3-Dihydroxy-3-methylbutanoate + NADP+ <=> 3-Hydroxy-3-methyl-2-oxobutanoic acid + NADPH + H+ (R04440, EC 1.1.1.86). Catalysed by ketol-acid reductoisomerase: AGOS_ACL198W.
Alternative to steps 2-3: (S)-2-Acetolactate => (R)-2,3-Dihydroxy-3-methylbutanoate. (R)-2,3-Dihydroxy-3-methylbutanoate + NADP+ <=> (S)-2-Acetolactate + NADPH + H+ (R04439, EC 1.1.1.86). Catalysed by ketol-acid reductoisomerase: AGOS_ACL198W.
(4) (R)-2,3-Dihydroxy-3-methylbutanoate => 3-Methyl-2-oxobutanoic acid. (R)-2,3-Dihydroxy-3-methylbutanoate <=> 3-Methyl-2-oxobutanoic acid + H2O (R04441, EC 4.2.1.9). Catalysed by dihydroxy-acid dehydratase: AGOS_ACL117W.
(5) 3-Methyl-2-oxobutanoic acid => L-Valine. L-Valine + 2-Oxoglutarate <=> 3-Methyl-2-oxobutanoic acid + L-Glutamate (R01214, EC 2.6.1.42). Catalysed by branched-chain amino acid aminotransferase: AGOS_ADL384W.
(6) New starting compound: 2-Oxobutanoate => (S)-2-Aceto-2-hydroxybutanoate. Pyruvate + 2-Oxobutanoate <=> (S)-2-Aceto-2-hydroxybutanoate + CO2 (R08648, EC 2.2.1.6). Catalysed by acetolactate synthase I/II/III large subunit: AGOS_AEL305C; acetolactate synthase I/III small subunit: AGOS_AAL021W.
(7) (S)-2-Aceto-2-hydroxybutanoate <=> (R)-3-Hydroxy-3-methyl-2-oxopentanoate (R05069, EC 1.1.1.86). Catalysed by ketol-acid reductoisomerase: AGOS_ACL198W.
(8) (R)-3-Hydroxy-3-methyl-2-oxopentanoate <=> (R)-2,3-Dihydroxy-3-methylpentanoate. (R)-2,3-Dihydroxy-3-methylpentanoate + NADP+ <=> (R)-3-Hydroxy-3-methyl-2-oxopentanoate + NADPH + H+ (R05068, EC 1.1.1.86). Catalysed by ketol-acid reductoisomerase: AGOS_ACL198W.
(9) (R)-2,3-Dihydroxy-3-methylpentanoate => (S)-3-Methyl-2-oxopentanoic acid. (R)-2,3-Dihydroxy-3-methylpentanoate <=> (S)-3-Methyl-2-oxopentanoic acid + H2O (R05070, EC 4.2.1.9). Catalysed by dihydroxy-acid dehydratase: AGOS_ACL117W.
(10) (S)-3-Methyl-2-oxopentanoic acid => L-Isoleucine. L-Isoleucine + 2-Oxoglutarate <=> (S)-3-Methyl-2-oxopentanoic acid + L-Glutamate (R02199, EC 2.6.1.42). Catalysed by branched-chain amino acid aminotransferase: AGOS_ADL384W.

[Leucine biosynthesis, 2-oxoisovalerate => 2-oxoisocaproate (module M00432, complete in this genome)]
(1) 3-Methyl-2-oxobutanoic acid + Acetyl-CoA => alpha-Isopropylmalate. alpha-Isopropylmalate + CoA <=> Acetyl-CoA + 3-Methyl-2-oxobutanoic acid + H2O (R01213, EC 2.3.3.13). Catalysed by 2-isopropylmalate synthase: AGOS_ADL015C, AGOS_AFL229W.
(2) alpha-Isopropylmalate <=> (2R,3S)-3-Isopropylmalate. alpha-Isopropylmalate <=> 2-Isopropylmaleate + H2O (R03968, EC 4.2.1.33). Catalysed by 3-isopropylmalate dehydratase: AGOS_AGR169W. Then: (2R,3S)-3-Isopropylmalate <=> 2-Isopropylmaleate + H2O (R04001, EC 4.2.1.33). Catalysed by 3-isopropylmalate dehydratase: AGOS_AGR169W.
(3) (2R,3S)-3-Isopropylmalate => 4-Methyl-2-oxopentanoate. (2R,3S)-3-Isopropylmalate + NAD+ <=> (2S)-2-Isopropyl-3-oxosuccinate + NADH + H+ (R04426, EC 1.1.1.85). Catalysed by 3-isopropylmalate dehydrogenase: AGOS_AAL012C. Then: 4-Methyl-2-oxopentanoate + CO2 <=> (2S)-2-Isopropyl-3-oxosuccinate (R01652). Non-enzymatic.

[Further reactions]
L-Threonine => 2-Oxobutanoate. L-Threonine <=> 2-Oxobutanoate + Ammonia (R00996, EC 4.3.1.19). Catalysed by threonine dehydratase: AGOS_ACR232C; L-serine/L-threonine ammonia-lyase: AGOS_AFR747W.
D-erythro-3-Methylmalate => 2-Oxobutanoate. 2-Oxobutanoate + CO2 + NADH + H+ <=> D-erythro-3-Methylmalate + NAD+ (R00994, EC 1.1.1.85). Catalysed by 3-isopropylmalate dehydrogenase: AGOS_AAL012C.
L-Leucine <=> 4-Methyl-2-oxopentanoate. L-Leucine + 2-Oxoglutarate <=> 4-Methyl-2-oxopentanoate + L-Glutamate (R01090, EC 2.6.1.42). Catalysed by branched-chain amino acid aminotransferase: AGOS_ADL384W.

[Compounds on the reference map, across all species]
Pyruvate; Acetyl-CoA; 2-Oxobutanoate; L-Leucine; 3-Methyl-2-oxobutanoic acid; L-Valine; L-Threonine; 4-Methyl-2-oxopentanoate; L-Isoleucine; (S)-3-Methyl-2-oxopentanoic acid; 2-Methylmaleate; alpha-Isopropylmalate; (R)-2-Methylmalate; 2-Isopropylmaleate; 3-Hydroxy-3-methyl-2-oxobutanoic acid; (2S)-2-Isopropyl-3-oxosuccinate; (R)-2,3-Dihydroxy-3-methylbutanoate; (2R,3S)-3-Isopropylmalate; (S)-2-Aceto-2-hydroxybutanoate; (R)-2,3-Dihydroxy-3-methylpentanoate; (S)-2-Acetolactate; D-erythro-3-Methylmalate; (R)-3-Hydroxy-3-methyl-2-oxopentanoate

[Modules complete in this genome]
Valine/isoleucine biosynthesis, pyruvate => valine / 2-oxobutanoate => isoleucine (M00019)
Isoleucine biosynthesis, threonine => 2-oxobutanoate => isoleucine (M00570)
Leucine biosynthesis, 2-oxoisovalerate => 2-oxoisocaproate (M00432)

[Related pathways]
Glycine, serine and threonine metabolism; Valine, leucine and isoleucine degradation; Pyruvate metabolism
